Glycine, serine and threonine metabolism - Bremerella sp. P1
KEGG pathway brem00260
Organism: Bremerella sp. P1 (Prokaryotes > Bacteria > Planctomycetota > Bremerella)
The steps and any description are KEGG's general ones. This genome's genes are matched to them by orthology.
Class: Metabolism > Amino acid metabolism

Ectoine biosynthesis, aspartate => ectoine (module M00033, complete in this genome)
1. L-Aspartate => 4-Phospho-L-aspartate. ATP + L-Aspartate <=> ADP + 4-Phospho-L-aspartate (R00480, EC 2.7.2.4). Catalysed by aspartate kinase: PSR63_23255.
2. 4-Phospho-L-aspartate => L-Aspartate 4-semialdehyde. L-Aspartate 4-semialdehyde + Orthophosphate + NADP+ <=> 4-Phospho-L-aspartate + NADPH + H+ (R02291, EC 1.2.1.11). Catalysed by aspartate-semialdehyde dehydrogenase: PSR63_02840.
3. L-Aspartate 4-semialdehyde => L-2,4-Diaminobutanoate. L-Glutamate + L-Aspartate 4-semialdehyde <=> 2-Oxoglutarate + L-2,4-Diaminobutanoate (R06977, EC 2.6.1.76). Catalysed by diaminobutyrate-2-oxoglutarate transaminase: ectB (PSR63_17500).
4. L-2,4-Diaminobutanoate => N(gamma)-Acetyldiaminobutyrate. L-2,4-Diaminobutanoate + Acetyl-CoA <=> N(gamma)-Acetyldiaminobutyrate + CoA (R06978, EC 2.3.1.178). Catalysed by L-2,4-diaminobutyric acid acetyltransferase: ectA (PSR63_17495).
5. N(gamma)-Acetyldiaminobutyrate => Ectoine. N(gamma)-Acetyldiaminobutyrate <=> H2O + Ectoine (R06979, EC 4.2.1.108). Catalysed by L-ectoine synthase: PSR63_17505.

Serine biosynthesis, glycerate-3P => serine (module M00020, complete in this genome)
1. 3-Phospho-D-glycerate <=> 3-Phosphonooxypyruvate. 3-Phospho-D-glycerate + NAD+ <=> 3-Phosphonooxypyruvate + NADH + H+ (R01513, EC 1.1.1.95). Catalysed by D-3-phosphoglycerate dehydrogenase / 2-oxoglutarate reductase: serA (PSR63_05490), PSR63_11755.
2. 3-Phosphonooxypyruvate <=> O-Phospho-L-serine. O-Phospho-L-serine + 2-Oxoglutarate <=> 3-Phosphonooxypyruvate + L-Glutamate (R04173, EC 2.6.1.52). Catalysed by phosphoserine aminotransferase: serC (PSR63_05485).
3. O-Phospho-L-serine => L-Serine. O-Phospho-L-serine + H2O <=> L-Serine + Orthophosphate (R00582, EC 3.1.3.3). Catalysed by phosphoserine phosphatase: PSR63_06470.

Glycine cleavage system (module M00621, complete in this genome)
1. Glycine + Lipoylprotein <=> [Protein]-S8-aminomethyldihydrolipoyllysine + CO2 (R03425, EC 1.4.4.2). Catalysed by glycine cleavage system P protein (glycine dehydrogenase) subunit 1: gcvPA (PSR63_05435); glycine cleavage system P protein (glycine dehydrogenase) subunit 2: gcvPB (PSR63_05440).
2. [Protein]-S8-aminomethyldihydrolipoyllysine + Tetrahydrofolate <=> Dihydrolipoylprotein + 5,10-Methylenetetrahydrofolate + Ammonia (R04125, EC 2.1.2.10). Catalysed by glycine cleavage system T protein (aminomethyltransferase): gcvT (PSR63_05425).
3. Dihydrolipoylprotein => Lipoylprotein. Dihydrolipoylprotein + NAD+ <=> Lipoylprotein + NADH + H+ (R03815, EC 1.8.1.4). Catalysed by dihydrolipoyl dehydrogenase: lpdA (PSR63_23300).
4. From the substrate of step 2: Glycine + Tetrahydrofolate => Ammonia + 5,10-Methylenetetrahydrofolate. Glycine + Tetrahydrofolate + NAD+ <=> 5,10-Methylenetetrahydrofolate + Ammonia + CO2 + NADH + H+ (R01221, EC 1.4.1.27). Catalysed by glycine cleavage system P protein (glycine dehydrogenase) subunit 1: gcvPA; glycine cleavage system P protein (glycine dehydrogenase) subunit 2: gcvPB; dihydrolipoyl dehydrogenase: lpdA; glycine cleavage system T protein (aminomethyltransferase): gcvT; glycine cleavage system H protein: gcvH (PSR63_05430), PSR63_06175.

Threonine biosynthesis, aspartate => homoserine => threonine (module M00018, partly present)
1. L-Aspartate => 4-Phospho-L-aspartate. Reaction R00480 (PSR63_23255), as in step 1 of module M00033.
2. 4-Phospho-L-aspartate => L-Aspartate 4-semialdehyde. Reaction R02291 (PSR63_02840), as in step 2 of module M00033.
3. L-Aspartate 4-semialdehyde <=> L-Homoserine. L-Homoserine + NAD+ <=> L-Aspartate 4-semialdehyde + NADH + H+ (R01773, EC 1.1.1.3). Catalysed by homoserine dehydrogenase: PSR63_23265. Alternatively: L-Homoserine + NADP+ <=> L-Aspartate 4-semialdehyde + NADPH + H+ (R01775, EC 1.1.1.3). Catalysed by homoserine dehydrogenase: PSR63_23265.
4. L-Homoserine => O-Phospho-L-homoserine. Reaction R01771. No gene is listed for this step.
5. O-Phospho-L-homoserine => L-Threonine. O-Phospho-L-homoserine + H2O <=> L-Threonine + Orthophosphate (R01466, EC 4.2.3.1). Catalysed by threonine synthase: thrC (PSR63_05660).

Betaine degradation, bacteria, betaine => pyruvate (module M00975, partly present)
1. Betaine => N,N-Dimethylglycine. Reaction R13016. No gene is listed for this step.
2. N,N-Dimethylglycine => Sarcosine. Reaction R01564 or R01565 or R13028. No gene is listed for this step.
3. Sarcosine => Glycine. Sarcosine + H2O + Oxygen <=> Glycine + Formaldehyde + Hydrogen peroxide (R00610, EC 1.5.3.1). Catalysed by sarcosine oxidase: solA (PSR63_04145).
4. Glycine <=> L-Serine. 5,10-Methylenetetrahydrofolate + Glycine + H2O <=> Tetrahydrofolate + L-Serine (R00945, EC 2.1.2.1). Catalysed by glycine hydroxymethyltransferase: PSR63_00360.
5. L-Serine => Pyruvate. L-Serine <=> Pyruvate + Ammonia (R00220, EC 4.3.1.17, 4.3.1.19). Catalysed by L-serine dehydratase: PSR63_19275; threonine dehydratase: ilvA (PSR63_08550).

Further reactions
* L-Threonine <=> Glycine. L-Threonine <=> Glycine + Acetaldehyde (R00751, EC 4.1.2.48). Catalysed by threonine aldolase: PSR63_03915.
* Glycine <=> L-2-Amino-3-oxobutanoic acid. Acetyl-CoA + Glycine <=> CoA + L-2-Amino-3-oxobutanoic acid (R00371, EC 2.3.1.29). Catalysed by glycine C-acetyltransferase: PSR63_23270.
* Glycine <=> L-Allothreonine. L-Allothreonine <=> Glycine + Acetaldehyde (R06171, EC 4.1.2.48). Catalysed by threonine aldolase: PSR63_03915.
* L-Threonine => 2-Oxobutanoate. L-Threonine <=> 2-Oxobutanoate + Ammonia (R00996, EC 4.3.1.19). Catalysed by threonine dehydratase: ilvA.
* L-Threonine => L-2-Amino-3-oxobutanoic acid. L-Threonine + NAD+ <=> L-2-Amino-3-oxobutanoic acid + NADH + H+ (R01465, EC 1.1.1.103). Catalysed by threonine 3-dehydrogenase: tdh (PSR63_23275).
* L-Serine => L-Tryptophan. L-Serine + Indoleglycerol phosphate <=> L-Tryptophan + D-Glyceraldehyde 3-phosphate + H2O (R02722, EC 4.2.1.20). Catalysed by tryptophan synthase alpha chain: trpA (PSR63_02345); tryptophan synthase beta chain: trpB (PSR63_02350).
* D-Glycerate => 2-Phospho-D-glycerate. D-Glycerate + ATP <=> 2-Phospho-D-glycerate + ADP (R08572, EC 2.7.1.165). Catalysed by glycerate 2-kinase: PSR63_12415.
* 2-Phospho-D-glycerate <=> 3-Phospho-D-glycerate (R01518, EC 5.4.2.12). Catalysed by 2,3-bisphosphoglycerate-independent phosphoglycerate mutase: PSR63_04800, PSR63_23260.

Modules complete in this genome
* Serine biosynthesis, glycerate-3P => serine (M00020)
* Ectoine biosynthesis, aspartate => ectoine (M00033)
* Glycine cleavage system (M00621)
